# RNA biosynthesis > RNA polymerase II-dependent transcription > transcription elongation > PAF1C transcription initiation and elongation complex > component ELF7/PAF1

Organism: Cucumis sativus L.
Source: MapMan bin assignment (PLAZA 5.0)

Genes assigned to this bin (1):
- CsaV3_7G035280

Identifier: 15.3.5.1.1
Parent bin: RNA biosynthesis > RNA polymerase II-dependent transcription > transcription elongation > PAF1C transcription initiation and elongation complex
